Valine, leucine and isoleucine biosynthesis - Mycolicibacterium smegmatis MC2 155
KEGG pathway msm00290
Organism: Mycolicibacterium smegmatis MC2 155 (Prokaryotes > Bacteria > Actinomycetota > Mycolicibacterium)
Genes are placed on KEGG's reference pathway by orthology. The organism may not use every step.
Class: Metabolism > Amino acid metabolism

Valine/isoleucine biosynthesis, pyruvate => valine / 2-oxobutanoate => isoleucine (module M00019, complete in this genome):
Step 1: Pyruvate => (S)-2-Acetolactate. (S)-2-Acetolactate + CO2 <=> 2 Pyruvate (R00226, EC 2.2.1.6). Catalysed by acetolactate synthase I/II/III large subunit: MSMEG_1488, ilvB (MSMEG_2372), MSMEG_4348, MSMEG_4460; acetolactate synthase I/III small subunit: ilvN (MSMEG_2373).
Step 2: (S)-2-Acetolactate <=> 3-Hydroxy-3-methyl-2-oxobutanoic acid (R05071, EC 1.1.1.86). Catalysed by ketol-acid reductoisomerase: ilvC (MSMEG_2374).
Step 3: 3-Hydroxy-3-methyl-2-oxobutanoic acid <=> (R)-2,3-Dihydroxy-3-methylbutanoate. (R)-2,3-Dihydroxy-3-methylbutanoate + NADP+ <=> 3-Hydroxy-3-methyl-2-oxobutanoic acid + NADPH + H+ (R04440, EC 1.1.1.86). Catalysed by ketol-acid reductoisomerase: ilvC.
- Alternative to steps 2-3: (S)-2-Acetolactate => (R)-2,3-Dihydroxy-3-methylbutanoate. (R)-2,3-Dihydroxy-3-methylbutanoate + NADP+ <=> (S)-2-Acetolactate + NADPH + H+ (R04439, EC 1.1.1.86). Catalysed by ketol-acid reductoisomerase: ilvC.
Step 4: (R)-2,3-Dihydroxy-3-methylbutanoate => 3-Methyl-2-oxobutanoic acid. (R)-2,3-Dihydroxy-3-methylbutanoate <=> 3-Methyl-2-oxobutanoic acid + H2O (R04441, EC 4.2.1.9). Catalysed by dihydroxy-acid dehydratase: ilvD (MSMEG_0229), MSMEG_0482, ilvD (MSMEG_1290).
Step 5: 3-Methyl-2-oxobutanoic acid => L-Valine. L-Valine + 2-Oxoglutarate <=> 3-Methyl-2-oxobutanoic acid + L-Glutamate (R01214, EC 2.6.1.42). Catalysed by branched-chain amino acid aminotransferase: ilvE (MSMEG_4276).
Step 6: New starting compound: 2-Oxobutanoate => (S)-2-Aceto-2-hydroxybutanoate. Pyruvate + 2-Oxobutanoate <=> (S)-2-Aceto-2-hydroxybutanoate + CO2 (R08648, EC 2.2.1.6). Catalysed by acetolactate synthase I/II/III large subunit: MSMEG_1488, ilvB, MSMEG_4348, MSMEG_4460; acetolactate synthase I/III small subunit: ilvN.
Step 7: (S)-2-Aceto-2-hydroxybutanoate <=> (R)-3-Hydroxy-3-methyl-2-oxopentanoate (R05069, EC 1.1.1.86). Catalysed by ketol-acid reductoisomerase: ilvC.
Step 8: (R)-3-Hydroxy-3-methyl-2-oxopentanoate <=> (R)-2,3-Dihydroxy-3-methylpentanoate. (R)-2,3-Dihydroxy-3-methylpentanoate + NADP+ <=> (R)-3-Hydroxy-3-methyl-2-oxopentanoate + NADPH + H+ (R05068, EC 1.1.1.86). Catalysed by ketol-acid reductoisomerase: ilvC.
Step 9: (R)-2,3-Dihydroxy-3-methylpentanoate => (S)-3-Methyl-2-oxopentanoic acid. (R)-2,3-Dihydroxy-3-methylpentanoate <=> (S)-3-Methyl-2-oxopentanoic acid + H2O (R05070, EC 4.2.1.9). Catalysed by dihydroxy-acid dehydratase: ilvD, MSMEG_0482.
Step 10: (S)-3-Methyl-2-oxopentanoic acid => L-Isoleucine. L-Isoleucine + 2-Oxoglutarate <=> (S)-3-Methyl-2-oxopentanoic acid + L-Glutamate (R02199, EC 2.6.1.42). Catalysed by branched-chain amino acid aminotransferase: ilvE.

Leucine biosynthesis, 2-oxoisovalerate => 2-oxoisocaproate (module M00432, complete in this genome):
Step 1: 3-Methyl-2-oxobutanoic acid + Acetyl-CoA => alpha-Isopropylmalate. alpha-Isopropylmalate + CoA <=> Acetyl-CoA + 3-Methyl-2-oxobutanoic acid + H2O (R01213, EC 2.3.3.13). Catalysed by 2-isopropylmalate synthase: leuA (MSMEG_6271).
Step 2: alpha-Isopropylmalate <=> (2R,3S)-3-Isopropylmalate. alpha-Isopropylmalate <=> 2-Isopropylmaleate + H2O (R03968, EC 4.2.1.33). Catalysed by 3-isopropylmalate/(R)-2-methylmalate dehydratase large subunit: leuC (MSMEG_2387), MSMEG_2505, MSMEG_6854; 3-isopropylmalate/(R)-2-methylmalate dehydratase small subunit: leuD (MSMEG_2388), MSMEG_2504, MSMEG_6853. Then: (2R,3S)-3-Isopropylmalate <=> 2-Isopropylmaleate + H2O (R04001, EC 4.2.1.33). Catalysed by 3-isopropylmalate/(R)-2-methylmalate dehydratase large subunit: leuC, MSMEG_2505, MSMEG_6854; 3-isopropylmalate/(R)-2-methylmalate dehydratase small subunit: leuD, MSMEG_2504, MSMEG_6853.
Step 3: (2R,3S)-3-Isopropylmalate => 4-Methyl-2-oxopentanoate. (2R,3S)-3-Isopropylmalate + NAD+ <=> (2S)-2-Isopropyl-3-oxosuccinate + NADH + H+ (R04426, EC 1.1.1.85). Catalysed by 3-isopropylmalate dehydrogenase: leuB (MSMEG_2379), MSMEG_3285. Then: 4-Methyl-2-oxopentanoate + CO2 <=> (2S)-2-Isopropyl-3-oxosuccinate (R01652). Non-enzymatic.

Isoleucine biosynthesis, pyruvate => 2-oxobutanoate (module M00535, partly present):
Step 1: Pyruvate => (R)-2-Methylmalate. Reaction R07399. No gene is listed for this step.
Step 2: (R)-2-Methylmalate => 2-Methylmaleate. (R)-2-Methylmalate <=> 2-Methylmaleate + H2O (R03896, EC 4.2.1.35). Catalysed by 3-isopropylmalate/(R)-2-methylmalate dehydratase large subunit: leuC, MSMEG_2505, MSMEG_6854; 3-isopropylmalate/(R)-2-methylmalate dehydratase small subunit: leuD, MSMEG_2504, MSMEG_6853.
Step 3: 2-Methylmaleate => D-erythro-3-Methylmalate. 2-Methylmaleate + H2O <=> D-erythro-3-Methylmalate (R03898, EC 4.2.1.35). Catalysed by 3-isopropylmalate/(R)-2-methylmalate dehydratase large subunit: leuC, MSMEG_2505, MSMEG_6854; 3-isopropylmalate/(R)-2-methylmalate dehydratase small subunit: leuD, MSMEG_2504, MSMEG_6853.
Step 4: D-erythro-3-Methylmalate => 2-Oxobutanoate. 2-Oxobutanoate + CO2 + NADH + H+ <=> D-erythro-3-Methylmalate + NAD+ (R00994, EC 1.1.1.85). Catalysed by 3-isopropylmalate dehydrogenase: leuB, MSMEG_3285.

Further reactions:
- L-Threonine => 2-Oxobutanoate. L-Threonine <=> 2-Oxobutanoate + Ammonia (R00996, EC 4.3.1.19). Catalysed by threonine dehydratase: ilvA (MSMEG_3183), MSMEG_3532.
- 3-Methyl-2-oxobutanoic acid <=> L-Valine. L-Valine + Pyruvate <=> 3-Methyl-2-oxobutanoic acid + L-Alanine (R01215, EC 2.6.1.66). Catalysed by alanine-synthesizing transaminase: MSMEG_0688.
- L-Leucine <=> 4-Methyl-2-oxopentanoate. L-Leucine + 2-Oxoglutarate <=> 4-Methyl-2-oxopentanoate + L-Glutamate (R01090, EC 2.6.1.42). Catalysed by branched-chain amino acid aminotransferase: ilvE.

Compounds on the reference map, across all species:
Pyruvate; Acetyl-CoA; 2-Oxobutanoate; L-Leucine; 3-Methyl-2-oxobutanoic acid; L-Valine; L-Threonine; 4-Methyl-2-oxopentanoate; L-Isoleucine; (S)-3-Methyl-2-oxopentanoic acid; 2-Methylmaleate; alpha-Isopropylmalate; (R)-2-Methylmalate; 2-Isopropylmaleate; 3-Hydroxy-3-methyl-2-oxobutanoic acid; (2S)-2-Isopropyl-3-oxosuccinate; (R)-2,3-Dihydroxy-3-methylbutanoate; (2R,3S)-3-Isopropylmalate; (S)-2-Aceto-2-hydroxybutanoate; (R)-2,3-Dihydroxy-3-methylpentanoate; (S)-2-Acetolactate; D-erythro-3-Methylmalate; (R)-3-Hydroxy-3-methyl-2-oxopentanoate

Modules complete in this genome:
- Valine/isoleucine biosynthesis, pyruvate => valine / 2-oxobutanoate => isoleucine (M00019)
- Isoleucine biosynthesis, threonine => 2-oxobutanoate => isoleucine (M00570)
- Leucine biosynthesis, 2-oxoisovalerate => 2-oxoisocaproate (M00432)

Related pathways:
- Glycine, serine and threonine metabolism; Valine, leucine and isoleucine degradation; Pyruvate metabolism
